Organism: Agarivorans gilvus WH0801, genome GCF_001420915.1 (Gammaproteobacteria); 8 of 16 orthologous groups of one pathway present.

- RpoA, DNA-directed RNA polymerase, alpha subunit/40 kD subunit (COG0202): AR383_RS15240 (WP_055733906.1, 328 aa)
- RpoB, DNA-directed RNA polymerase, beta subunit/140 kD subunit (COG0085): AR383_RS09715 (WP_055732953.1, 1344 aa)
- RpoC, DNA-directed RNA polymerase, beta' subunit/160 kD subunit (COG0086): AR383_RS09710 (WP_055732952.1, 1402 aa)
- RpoD, DNA-directed RNA polymerase, sigma subunit (sigma70/sigma32) (COG0568): AR383_RS06185 (WP_055732345.1, 316 aa), AR383_RS10085 (WP_055733010.1, 282 aa), AR383_RS17045 (WP_055734216.1, 608 aa)
- RpoE, DNA-directed RNA polymerase specialized sigma subunit, sigma24 family (COG1595): AR383_RS04545 (WP_055732061.1, 188 aa), AR383_RS06345 (WP_055732370.1, 192 aa), AR383_RS17400 (WP_055734279.1, 187 aa), AR383_RS18460 (WP_229711142.1, 209 aa)
- RpoN, DNA-directed RNA polymerase specialized sigma subunit, sigma54 homolog (COG1508): AR383_RS09025 (WP_055732832.1, 500 aa)
- RpoZ, DNA-directed RNA polymerase, subunit K/omega (COG1758): AR383_RS12490 (WP_055733437.1, 91 aa)
- FliA, DNA-directed RNA polymerase specialized sigma subunit (COG1191): AR383_RS05245 (WP_055732194.1, 239 aa)
Not found in this genome: RpoE (COG3343), RpoEps (COG5503), RpoF (COG1460), RPB5 (COG2012), RPB7 (COG1095), RPB9 (COG1594), RPB11 (COG1761), RPC10 (COG1996)

Pathway or system: RNA polymerase.
